# orange1.1g028913m.g targets (part 2 of 2)

Organism: Citrus sinensis
Source: PlantRegMap
Method: promoter scan with the factor's binding motif, no further support

Genes with the motif in their promoter, continued:
orange1.1g032258m.g, orange1.1g032280m.g, orange1.1g032323m.g, orange1.1g032326m.g, orange1.1g032342m.g, orange1.1g032401m.g, orange1.1g032404m.g, orange1.1g032422m.g, orange1.1g032443m.g, orange1.1g032445m.g, orange1.1g032469m.g, orange1.1g032479m.g, orange1.1g032503m.g, orange1.1g032518m.g, orange1.1g032595m.g, orange1.1g032643m.g, orange1.1g032684m.g, orange1.1g032694m.g, orange1.1g032697m.g, orange1.1g032702m.g, orange1.1g032720m.g, orange1.1g032729m.g, orange1.1g032761m.g, orange1.1g032784m.g, orange1.1g032828m.g,
orange1.1g032863m.g, orange1.1g032866m.g, orange1.1g032872m.g, orange1.1g032956m.g, orange1.1g033004m.g, orange1.1g033015m.g, orange1.1g033018m.g, orange1.1g033033m.g, orange1.1g033061m.g, orange1.1g033081m.g, orange1.1g033089m.g, orange1.1g033149m.g, orange1.1g033153m.g, orange1.1g033155m.g, orange1.1g033174m.g, orange1.1g033189m.g, orange1.1g033240m.g, orange1.1g033257m.g, orange1.1g033258m.g, orange1.1g033262m.g, orange1.1g033313m.g, orange1.1g033318m.g, orange1.1g033325m.g, orange1.1g033375m.g, orange1.1g033411m.g,
orange1.1g033414m.g, orange1.1g033438m.g, orange1.1g033440m.g, orange1.1g033517m.g, orange1.1g033520m.g, orange1.1g033540m.g, orange1.1g033600m.g, orange1.1g033649m.g, orange1.1g033650m.g, orange1.1g033663m.g, orange1.1g033712m.g, orange1.1g033715m.g, orange1.1g033721m.g, orange1.1g033730m.g, orange1.1g033760m.g, orange1.1g033799m.g, orange1.1g033817m.g, orange1.1g033864m.g, orange1.1g033901m.g, orange1.1g033949m.g, orange1.1g033963m.g, orange1.1g033980m.g, orange1.1g034002m.g, orange1.1g034087m.g, orange1.1g034107m.g,
orange1.1g034123m.g, orange1.1g034125m.g, orange1.1g034139m.g, orange1.1g034142m.g, orange1.1g034143m.g, orange1.1g034145m.g, orange1.1g034153m.g, orange1.1g034159m.g, orange1.1g034165m.g, orange1.1g034171m.g, orange1.1g034205m.g, orange1.1g034220m.g, orange1.1g034223m.g, orange1.1g034228m.g, orange1.1g034254m.g, orange1.1g034283m.g, orange1.1g034351m.g, orange1.1g034362m.g, orange1.1g034387m.g, orange1.1g034422m.g, orange1.1g034425m.g, orange1.1g034429m.g, orange1.1g034448m.g, orange1.1g034458m.g, orange1.1g034517m.g,
orange1.1g034529m.g, orange1.1g034562m.g, orange1.1g034598m.g, orange1.1g034615m.g, orange1.1g034647m.g, orange1.1g034669m.g, orange1.1g034673m.g, orange1.1g034685m.g, orange1.1g034693m.g, orange1.1g034699m.g, orange1.1g034703m.g, orange1.1g034722m.g, orange1.1g034723m.g, orange1.1g034729m.g, orange1.1g034792m.g, orange1.1g034819m.g, orange1.1g034824m.g, orange1.1g034910m.g, orange1.1g034927m.g, orange1.1g034945m.g, orange1.1g034960m.g, orange1.1g034985m.g, orange1.1g034992m.g, orange1.1g035020m.g, orange1.1g035077m.g,
orange1.1g035080m.g, orange1.1g035081m.g, orange1.1g035088m.g, orange1.1g035101m.g, orange1.1g035114m.g, orange1.1g035131m.g, orange1.1g035139m.g, orange1.1g035153m.g, orange1.1g035163m.g, orange1.1g035165m.g, orange1.1g035192m.g, orange1.1g035206m.g, orange1.1g035226m.g, orange1.1g035243m.g, orange1.1g035254m.g, orange1.1g035276m.g, orange1.1g035291m.g, orange1.1g035296m.g, orange1.1g035306m.g, orange1.1g035332m.g, orange1.1g035342m.g, orange1.1g035355m.g, orange1.1g035362m.g, orange1.1g035368m.g, orange1.1g035370m.g,
orange1.1g035372m.g, orange1.1g035399m.g, orange1.1g035410m.g, orange1.1g035441m.g, orange1.1g035443m.g, orange1.1g035449m.g, orange1.1g035453m.g, orange1.1g035463m.g, orange1.1g035474m.g, orange1.1g035500m.g, orange1.1g035507m.g, orange1.1g035519m.g, orange1.1g035520m.g, orange1.1g035538m.g, orange1.1g035544m.g, orange1.1g035560m.g, orange1.1g035566m.g, orange1.1g035574m.g, orange1.1g035575m.g, orange1.1g035583m.g, orange1.1g035599m.g, orange1.1g035604m.g, orange1.1g035609m.g, orange1.1g035612m.g, orange1.1g035641m.g,
orange1.1g035646m.g, orange1.1g035650m.g, orange1.1g035656m.g, orange1.1g035660m.g, orange1.1g035667m.g, orange1.1g035678m.g, orange1.1g035683m.g, orange1.1g035695m.g, orange1.1g035702m.g, orange1.1g035703m.g, orange1.1g035705m.g, orange1.1g035710m.g, orange1.1g035714m.g, orange1.1g035720m.g, orange1.1g035736m.g, orange1.1g035754m.g, orange1.1g035772m.g, orange1.1g035776m.g, orange1.1g035778m.g, orange1.1g035779m.g, orange1.1g035781m.g, orange1.1g035792m.g, orange1.1g035837m.g, orange1.1g035855m.g, orange1.1g035861m.g,
orange1.1g035867m.g, orange1.1g035871m.g, orange1.1g035876m.g, orange1.1g035883m.g, orange1.1g035898m.g, orange1.1g035903m.g, orange1.1g035905m.g, orange1.1g035906m.g, orange1.1g035918m.g, orange1.1g035919m.g, orange1.1g035928m.g, orange1.1g035948m.g, orange1.1g035957m.g, orange1.1g035970m.g, orange1.1g035988m.g, orange1.1g035996m.g, orange1.1g036003m.g, orange1.1g036005m.g, orange1.1g036023m.g, orange1.1g036030m.g, orange1.1g036031m.g, orange1.1g036039m.g, orange1.1g036042m.g, orange1.1g036055m.g, orange1.1g036067m.g,
orange1.1g036074m.g, orange1.1g036081m.g, orange1.1g036083m.g, orange1.1g036086m.g, orange1.1g036103m.g, orange1.1g036104m.g, orange1.1g036123m.g, orange1.1g036130m.g, orange1.1g036132m.g, orange1.1g036147m.g, orange1.1g036178m.g, orange1.1g036180m.g, orange1.1g036182m.g, orange1.1g036184m.g, orange1.1g036193m.g, orange1.1g036219m.g, orange1.1g036240m.g, orange1.1g036246m.g, orange1.1g036272m.g, orange1.1g036308m.g, orange1.1g036341m.g, orange1.1g036352m.g, orange1.1g036355m.g, orange1.1g036356m.g, orange1.1g036360m.g,
orange1.1g036367m.g, orange1.1g036378m.g, orange1.1g036382m.g, orange1.1g036388m.g, orange1.1g036401m.g, orange1.1g036407m.g, orange1.1g036416m.g, orange1.1g036445m.g, orange1.1g036447m.g, orange1.1g036462m.g, orange1.1g036496m.g, orange1.1g036500m.g, orange1.1g036534m.g, orange1.1g036536m.g, orange1.1g036550m.g, orange1.1g036554m.g, orange1.1g036555m.g, orange1.1g036556m.g, orange1.1g036568m.g, orange1.1g036591m.g, orange1.1g036594m.g, orange1.1g036640m.g, orange1.1g036642m.g, orange1.1g036649m.g, orange1.1g036653m.g,
orange1.1g036666m.g, orange1.1g036675m.g, orange1.1g036712m.g, orange1.1g036734m.g, orange1.1g036739m.g, orange1.1g036750m.g, orange1.1g036760m.g, orange1.1g036770m.g, orange1.1g036774m.g, orange1.1g036781m.g, orange1.1g036829m.g, orange1.1g036865m.g, orange1.1g036874m.g, orange1.1g036882m.g, orange1.1g036905m.g, orange1.1g036910m.g, orange1.1g036913m.g, orange1.1g036921m.g, orange1.1g036930m.g, orange1.1g036934m.g, orange1.1g036938m.g, orange1.1g036953m.g, orange1.1g036954m.g, orange1.1g036966m.g, orange1.1g036977m.g,
orange1.1g036981m.g, orange1.1g036986m.g, orange1.1g036989m.g, orange1.1g036991m.g, orange1.1g037005m.g, orange1.1g037008m.g, orange1.1g037020m.g, orange1.1g037081m.g, orange1.1g037083m.g, orange1.1g037142m.g, orange1.1g037151m.g, orange1.1g037152m.g, orange1.1g037180m.g, orange1.1g037191m.g, orange1.1g037192m.g, orange1.1g037193m.g, orange1.1g037231m.g, orange1.1g037237m.g, orange1.1g037238m.g, orange1.1g037241m.g, orange1.1g037251m.g, orange1.1g037255m.g, orange1.1g037265m.g, orange1.1g037272m.g, orange1.1g037277m.g,
orange1.1g037279m.g, orange1.1g037282m.g, orange1.1g037283m.g, orange1.1g037290m.g, orange1.1g037305m.g, orange1.1g037312m.g, orange1.1g037318m.g, orange1.1g037320m.g, orange1.1g037354m.g, orange1.1g037367m.g, orange1.1g037380m.g, orange1.1g037392m.g, orange1.1g037405m.g, orange1.1g037421m.g, orange1.1g037423m.g, orange1.1g037432m.g, orange1.1g037437m.g, orange1.1g037446m.g, orange1.1g037449m.g, orange1.1g037451m.g, orange1.1g037458m.g, orange1.1g037463m.g, orange1.1g037504m.g, orange1.1g037510m.g, orange1.1g037515m.g,
orange1.1g037528m.g, orange1.1g037529m.g, orange1.1g037552m.g, orange1.1g037575m.g, orange1.1g037583m.g, orange1.1g037584m.g, orange1.1g037612m.g, orange1.1g037626m.g, orange1.1g037629m.g, orange1.1g037639m.g, orange1.1g037644m.g, orange1.1g037646m.g, orange1.1g037649m.g, orange1.1g037673m.g, orange1.1g037688m.g, orange1.1g037721m.g, orange1.1g037733m.g, orange1.1g037739m.g, orange1.1g037749m.g, orange1.1g037753m.g, orange1.1g037754m.g, orange1.1g037763m.g, orange1.1g037779m.g, orange1.1g037785m.g, orange1.1g037803m.g,
orange1.1g037814m.g, orange1.1g037820m.g, orange1.1g037832m.g, orange1.1g037836m.g, orange1.1g037839m.g, orange1.1g037840m.g, orange1.1g037842m.g, orange1.1g037847m.g, orange1.1g037850m.g, orange1.1g037894m.g, orange1.1g037895m.g, orange1.1g037899m.g, orange1.1g037943m.g, orange1.1g037952m.g, orange1.1g037958m.g, orange1.1g037960m.g, orange1.1g037961m.g, orange1.1g037985m.g, orange1.1g037990m.g, orange1.1g037996m.g, orange1.1g038005m.g, orange1.1g038027m.g, orange1.1g038032m.g, orange1.1g038042m.g, orange1.1g038048m.g,
orange1.1g038049m.g, orange1.1g038052m.g, orange1.1g038056m.g, orange1.1g038062m.g, orange1.1g038064m.g, orange1.1g038071m.g, orange1.1g038076m.g, orange1.1g038087m.g, orange1.1g038096m.g, orange1.1g038124m.g, orange1.1g038151m.g, orange1.1g038159m.g, orange1.1g038180m.g, orange1.1g038185m.g, orange1.1g038194m.g, orange1.1g038203m.g, orange1.1g038216m.g, orange1.1g038229m.g, orange1.1g038235m.g, orange1.1g038246m.g, orange1.1g038247m.g, orange1.1g038251m.g, orange1.1g038258m.g, orange1.1g038287m.g, orange1.1g038295m.g,
orange1.1g038301m.g, orange1.1g038309m.g, orange1.1g038325m.g, orange1.1g038342m.g, orange1.1g038352m.g, orange1.1g038355m.g, orange1.1g038360m.g, orange1.1g038362m.g, orange1.1g038397m.g, orange1.1g038405m.g, orange1.1g038417m.g, orange1.1g038418m.g, orange1.1g038433m.g, orange1.1g038434m.g, orange1.1g038452m.g, orange1.1g038487m.g, orange1.1g038518m.g, orange1.1g038555m.g, orange1.1g038558m.g, orange1.1g038559m.g, orange1.1g038568m.g, orange1.1g038576m.g, orange1.1g038613m.g, orange1.1g038617m.g, orange1.1g038633m.g,
orange1.1g038640m.g, orange1.1g038651m.g, orange1.1g038665m.g, orange1.1g038669m.g, orange1.1g038672m.g, orange1.1g038678m.g, orange1.1g038680m.g, orange1.1g038692m.g, orange1.1g038697m.g, orange1.1g038704m.g, orange1.1g038709m.g, orange1.1g038710m.g, orange1.1g038713m.g, orange1.1g038715m.g, orange1.1g038717m.g, orange1.1g038722m.g, orange1.1g038728m.g, orange1.1g038730m.g, orange1.1g038745m.g, orange1.1g038748m.g, orange1.1g038749m.g, orange1.1g038762m.g, orange1.1g038796m.g, orange1.1g038803m.g, orange1.1g038826m.g,
orange1.1g038833m.g, orange1.1g038852m.g, orange1.1g038870m.g, orange1.1g038884m.g, orange1.1g038929m.g, orange1.1g038936m.g, orange1.1g038942m.g, orange1.1g038943m.g, orange1.1g038944m.g, orange1.1g038956m.g, orange1.1g038972m.g, orange1.1g038973m.g, orange1.1g038976m.g, orange1.1g038994m.g, orange1.1g039027m.g, orange1.1g039031m.g, orange1.1g039039m.g, orange1.1g039049m.g, orange1.1g039050m.g, orange1.1g039087m.g, orange1.1g039088m.g, orange1.1g039100m.g, orange1.1g039104m.g, orange1.1g039107m.g, orange1.1g039118m.g,
orange1.1g039130m.g, orange1.1g039143m.g, orange1.1g039181m.g, orange1.1g039185m.g, orange1.1g039191m.g, orange1.1g039203m.g, orange1.1g039216m.g, orange1.1g039221m.g, orange1.1g039225m.g, orange1.1g039226m.g, orange1.1g039230m.g, orange1.1g039234m.g, orange1.1g039237m.g, orange1.1g039242m.g, orange1.1g039245m.g, orange1.1g039252m.g, orange1.1g039253m.g, orange1.1g039255m.g, orange1.1g039277m.g, orange1.1g039295m.g, orange1.1g039315m.g, orange1.1g039325m.g, orange1.1g039342m.g, orange1.1g039353m.g, orange1.1g039355m.g,
orange1.1g039372m.g, orange1.1g039377m.g, orange1.1g039398m.g, orange1.1g039406m.g, orange1.1g039409m.g, orange1.1g039424m.g, orange1.1g039428m.g, orange1.1g039436m.g, orange1.1g039468m.g, orange1.1g039487m.g, orange1.1g039489m.g, orange1.1g039498m.g, orange1.1g039511m.g, orange1.1g039532m.g, orange1.1g039534m.g, orange1.1g039538m.g, orange1.1g039556m.g, orange1.1g039568m.g, orange1.1g039575m.g, orange1.1g039577m.g, orange1.1g039580m.g, orange1.1g039581m.g, orange1.1g039604m.g, orange1.1g039607m.g, orange1.1g039608m.g,
orange1.1g039619m.g, orange1.1g039631m.g, orange1.1g039654m.g, orange1.1g039663m.g, orange1.1g039673m.g, orange1.1g039674m.g, orange1.1g039680m.g, orange1.1g039683m.g, orange1.1g039685m.g, orange1.1g039688m.g, orange1.1g039694m.g, orange1.1g039696m.g, orange1.1g039708m.g, orange1.1g039721m.g, orange1.1g039723m.g, orange1.1g039728m.g, orange1.1g039741m.g, orange1.1g039766m.g, orange1.1g039779m.g, orange1.1g039786m.g, orange1.1g039790m.g, orange1.1g039791m.g, orange1.1g039798m.g, orange1.1g039801m.g, orange1.1g039834m.g,
orange1.1g039855m.g, orange1.1g039925m.g, orange1.1g039952m.g, orange1.1g039955m.g, orange1.1g039966m.g, orange1.1g039969m.g, orange1.1g039983m.g, orange1.1g039995m.g, orange1.1g040022m.g, orange1.1g040035m.g, orange1.1g040039m.g, orange1.1g040043m.g, orange1.1g040048m.g, orange1.1g040067m.g, orange1.1g040073m.g, orange1.1g040086m.g, orange1.1g040090m.g, orange1.1g040111m.g, orange1.1g040119m.g, orange1.1g040131m.g, orange1.1g040148m.g, orange1.1g040164m.g, orange1.1g040168m.g, orange1.1g040173m.g, orange1.1g040175m.g,
orange1.1g040188m.g, orange1.1g040199m.g, orange1.1g040203m.g, orange1.1g040221m.g, orange1.1g040226m.g, orange1.1g040255m.g, orange1.1g040319m.g, orange1.1g040324m.g, orange1.1g040327m.g, orange1.1g040344m.g, orange1.1g040357m.g, orange1.1g040381m.g, orange1.1g040382m.g, orange1.1g040386m.g, orange1.1g040393m.g, orange1.1g040399m.g, orange1.1g040417m.g, orange1.1g040420m.g, orange1.1g040428m.g, orange1.1g040451m.g, orange1.1g040453m.g, orange1.1g040456m.g, orange1.1g040461m.g, orange1.1g040463m.g, orange1.1g040481m.g,
orange1.1g040494m.g, orange1.1g040506m.g, orange1.1g040522m.g, orange1.1g040524m.g, orange1.1g040560m.g, orange1.1g040568m.g, orange1.1g040569m.g, orange1.1g040572m.g, orange1.1g040599m.g, orange1.1g040623m.g, orange1.1g040626m.g, orange1.1g040663m.g, orange1.1g040681m.g, orange1.1g040683m.g, orange1.1g040697m.g, orange1.1g040713m.g, orange1.1g040722m.g, orange1.1g040726m.g, orange1.1g040728m.g, orange1.1g040730m.g, orange1.1g040734m.g, orange1.1g040741m.g, orange1.1g040744m.g, orange1.1g040749m.g, orange1.1g040756m.g,
orange1.1g040760m.g, orange1.1g040765m.g, orange1.1g040767m.g, orange1.1g040790m.g, orange1.1g040791m.g, orange1.1g040810m.g, orange1.1g040816m.g, orange1.1g040821m.g, orange1.1g040832m.g, orange1.1g040851m.g, orange1.1g040858m.g, orange1.1g040886m.g, orange1.1g040900m.g, orange1.1g040908m.g, orange1.1g040915m.g, orange1.1g040917m.g, orange1.1g040930m.g, orange1.1g040937m.g, orange1.1g040938m.g, orange1.1g040941m.g, orange1.1g040945m.g, orange1.1g040957m.g, orange1.1g040963m.g, orange1.1g040965m.g, orange1.1g040973m.g,
orange1.1g040989m.g, orange1.1g040996m.g, orange1.1g041014m.g, orange1.1g041019m.g, orange1.1g041038m.g, orange1.1g041043m.g, orange1.1g041053m.g, orange1.1g041096m.g, orange1.1g041108m.g, orange1.1g041111m.g, orange1.1g041119m.g, orange1.1g041129m.g, orange1.1g041135m.g, orange1.1g041144m.g, orange1.1g041172m.g, orange1.1g041178m.g, orange1.1g041179m.g, orange1.1g041185m.g, orange1.1g041188m.g, orange1.1g041202m.g, orange1.1g041221m.g, orange1.1g041226m.g, orange1.1g041237m.g, orange1.1g041242m.g, orange1.1g041264m.g,
orange1.1g041282m.g, orange1.1g041288m.g, orange1.1g041295m.g, orange1.1g041306m.g, orange1.1g041307m.g, orange1.1g041326m.g, orange1.1g041329m.g, orange1.1g041331m.g, orange1.1g041339m.g, orange1.1g041340m.g, orange1.1g041349m.g, orange1.1g041378m.g, orange1.1g041517m.g, orange1.1g041531m.g, orange1.1g041547m.g, orange1.1g041580m.g, orange1.1g041589m.g, orange1.1g041596m.g, orange1.1g041599m.g, orange1.1g041607m.g, orange1.1g041620m.g, orange1.1g041637m.g, orange1.1g041639m.g, orange1.1g041655m.g, orange1.1g041657m.g,
orange1.1g041658m.g, orange1.1g041667m.g, orange1.1g041678m.g, orange1.1g041685m.g, orange1.1g041696m.g, orange1.1g041707m.g, orange1.1g041714m.g, orange1.1g041720m.g, orange1.1g041721m.g, orange1.1g041724m.g, orange1.1g041740m.g, orange1.1g041741m.g, orange1.1g041755m.g, orange1.1g041759m.g, orange1.1g041775m.g, orange1.1g041786m.g, orange1.1g041796m.g, orange1.1g041828m.g, orange1.1g041835m.g, orange1.1g041839m.g, orange1.1g041894m.g, orange1.1g041902m.g, orange1.1g041913m.g, orange1.1g041914m.g, orange1.1g041939m.g,
orange1.1g041946m.g, orange1.1g041957m.g, orange1.1g041972m.g, orange1.1g041987m.g, orange1.1g041988m.g, orange1.1g041993m.g, orange1.1g041994m.g, orange1.1g041999m.g, orange1.1g042002m.g, orange1.1g042006m.g, orange1.1g042033m.g, orange1.1g042041m.g, orange1.1g042043m.g, orange1.1g042047m.g, orange1.1g042050m.g, orange1.1g042060m.g, orange1.1g042069m.g, orange1.1g042071m.g, orange1.1g042074m.g, orange1.1g042083m.g, orange1.1g042084m.g, orange1.1g042118m.g, orange1.1g042119m.g, orange1.1g042138m.g, orange1.1g042149m.g,
orange1.1g042150m.g, orange1.1g042152m.g, orange1.1g042154m.g, orange1.1g042171m.g, orange1.1g042179m.g, orange1.1g042188m.g, orange1.1g042207m.g, orange1.1g042215m.g, orange1.1g042223m.g, orange1.1g042236m.g, orange1.1g042242m.g, orange1.1g042246m.g, orange1.1g042250m.g, orange1.1g042267m.g, orange1.1g042280m.g, orange1.1g042286m.g, orange1.1g042287m.g, orange1.1g042324m.g, orange1.1g042357m.g, orange1.1g042373m.g, orange1.1g042376m.g, orange1.1g042377m.g, orange1.1g042384m.g, orange1.1g042388m.g, orange1.1g042389m.g,
orange1.1g042402m.g, orange1.1g042406m.g, orange1.1g042420m.g, orange1.1g042449m.g, orange1.1g042452m.g, orange1.1g042455m.g, orange1.1g042457m.g, orange1.1g042460m.g, orange1.1g042492m.g, orange1.1g042515m.g, orange1.1g042539m.g, orange1.1g042556m.g, orange1.1g042557m.g, orange1.1g042565m.g, orange1.1g042591m.g, orange1.1g042625m.g, orange1.1g042640m.g, orange1.1g042648m.g, orange1.1g042654m.g, orange1.1g042656m.g, orange1.1g042664m.g, orange1.1g042673m.g, orange1.1g042688m.g, orange1.1g042694m.g, orange1.1g042695m.g,
orange1.1g042703m.g, orange1.1g042717m.g, orange1.1g042741m.g, orange1.1g042742m.g, orange1.1g042754m.g, orange1.1g042755m.g, orange1.1g042756m.g, orange1.1g042759m.g, orange1.1g042782m.g, orange1.1g042792m.g, orange1.1g042819m.g, orange1.1g042831m.g, orange1.1g042849m.g, orange1.1g042852m.g, orange1.1g042855m.g, orange1.1g042859m.g, orange1.1g042882m.g, orange1.1g042883m.g, orange1.1g042898m.g, orange1.1g042912m.g, orange1.1g042913m.g, orange1.1g042921m.g, orange1.1g042935m.g, orange1.1g042936m.g, orange1.1g042947m.g,
orange1.1g042957m.g, orange1.1g042990m.g, orange1.1g042997m.g, orange1.1g042999m.g, orange1.1g043004m.g, orange1.1g043011m.g, orange1.1g043021m.g, orange1.1g043025m.g, orange1.1g043032m.g, orange1.1g043041m.g, orange1.1g043053m.g, orange1.1g043060m.g, orange1.1g043078m.g, orange1.1g043105m.g, orange1.1g043114m.g, orange1.1g043122m.g, orange1.1g043125m.g, orange1.1g043130m.g, orange1.1g043131m.g, orange1.1g043147m.g, orange1.1g043163m.g, orange1.1g043170m.g, orange1.1g043177m.g, orange1.1g043197m.g, orange1.1g043219m.g,
orange1.1g043249m.g, orange1.1g043261m.g, orange1.1g043272m.g, orange1.1g043285m.g, orange1.1g043290m.g, orange1.1g043299m.g, orange1.1g043302m.g, orange1.1g043323m.g, orange1.1g043341m.g, orange1.1g043344m.g, orange1.1g043351m.g, orange1.1g043360m.g, orange1.1g043366m.g, orange1.1g043373m.g, orange1.1g043375m.g, orange1.1g043381m.g, orange1.1g043392m.g, orange1.1g043412m.g, orange1.1g043418m.g, orange1.1g043425m.g, orange1.1g043430m.g, orange1.1g043454m.g, orange1.1g043474m.g, orange1.1g043477m.g, orange1.1g043492m.g,
orange1.1g043511m.g, orange1.1g043514m.g, orange1.1g043529m.g, orange1.1g043543m.g, orange1.1g043544m.g, orange1.1g043551m.g, orange1.1g043568m.g, orange1.1g043596m.g, orange1.1g043611m.g, orange1.1g043630m.g, orange1.1g043638m.g, orange1.1g043640m.g, orange1.1g043654m.g, orange1.1g043665m.g, orange1.1g043720m.g, orange1.1g043730m.g, orange1.1g043736m.g, orange1.1g043753m.g, orange1.1g043761m.g, orange1.1g043767m.g, orange1.1g043777m.g, orange1.1g043792m.g, orange1.1g043807m.g, orange1.1g043828m.g, orange1.1g043833m.g,
orange1.1g043843m.g, orange1.1g043847m.g, orange1.1g043867m.g, orange1.1g043890m.g, orange1.1g043897m.g, orange1.1g043927m.g, orange1.1g043955m.g, orange1.1g043969m.g, orange1.1g043995m.g, orange1.1g044010m.g, orange1.1g044023m.g, orange1.1g044025m.g, orange1.1g044041m.g, orange1.1g044057m.g, orange1.1g044070m.g, orange1.1g044080m.g, orange1.1g044095m.g, orange1.1g044111m.g, orange1.1g044150m.g, orange1.1g044162m.g, orange1.1g044166m.g, orange1.1g044180m.g, orange1.1g044200m.g, orange1.1g044212m.g, orange1.1g044239m.g,
orange1.1g044248m.g, orange1.1g044274m.g, orange1.1g044292m.g, orange1.1g044318m.g, orange1.1g044324m.g, orange1.1g044328m.g, orange1.1g044331m.g, orange1.1g044343m.g, orange1.1g044367m.g, orange1.1g044376m.g, orange1.1g044409m.g, orange1.1g044414m.g, orange1.1g044417m.g, orange1.1g044426m.g, orange1.1g044434m.g, orange1.1g044444m.g, orange1.1g044447m.g, orange1.1g044463m.g, orange1.1g044471m.g, orange1.1g044473m.g, orange1.1g044480m.g, orange1.1g044501m.g, orange1.1g044502m.g, orange1.1g044508m.g, orange1.1g044512m.g,
orange1.1g044514m.g, orange1.1g044522m.g, orange1.1g044528m.g, orange1.1g044567m.g, orange1.1g044572m.g, orange1.1g044575m.g, orange1.1g044593m.g, orange1.1g044605m.g, orange1.1g044609m.g, orange1.1g044617m.g, orange1.1g044622m.g, orange1.1g044627m.g, orange1.1g044635m.g, orange1.1g044636m.g, orange1.1g044642m.g, orange1.1g044645m.g, orange1.1g044655m.g, orange1.1g044657m.g, orange1.1g044673m.g, orange1.1g044681m.g, orange1.1g044684m.g, orange1.1g044704m.g, orange1.1g044708m.g, orange1.1g044720m.g, orange1.1g044728m.g,
orange1.1g044730m.g, orange1.1g044738m.g, orange1.1g044741m.g, orange1.1g044762m.g, orange1.1g044777m.g, orange1.1g044780m.g, orange1.1g044805m.g, orange1.1g044808m.g, orange1.1g044813m.g, orange1.1g044823m.g, orange1.1g044852m.g, orange1.1g044862m.g, orange1.1g044871m.g, orange1.1g044872m.g, orange1.1g044888m.g, orange1.1g044904m.g, orange1.1g044928m.g, orange1.1g044930m.g, orange1.1g044963m.g, orange1.1g044973m.g, orange1.1g044979m.g, orange1.1g044984m.g, orange1.1g045000m.g, orange1.1g045001m.g, orange1.1g045002m.g,
orange1.1g045010m.g, orange1.1g045014m.g, orange1.1g045017m.g, orange1.1g045021m.g, orange1.1g045043m.g, orange1.1g045050m.g, orange1.1g045063m.g, orange1.1g045071m.g, orange1.1g045076m.g, orange1.1g045078m.g, orange1.1g045110m.g, orange1.1g045134m.g, orange1.1g045140m.g, orange1.1g045203m.g, orange1.1g045229m.g, orange1.1g045232m.g, orange1.1g045239m.g, orange1.1g045250m.g, orange1.1g045255m.g, orange1.1g045256m.g, orange1.1g045265m.g, orange1.1g045273m.g, orange1.1g045279m.g, orange1.1g045293m.g, orange1.1g045319m.g,
orange1.1g045320m.g, orange1.1g045335m.g, orange1.1g045340m.g, orange1.1g045355m.g, orange1.1g045378m.g, orange1.1g045383m.g, orange1.1g045385m.g, orange1.1g045388m.g, orange1.1g045399m.g, orange1.1g045407m.g, orange1.1g045417m.g, orange1.1g045418m.g, orange1.1g045441m.g, orange1.1g045444m.g, orange1.1g045447m.g, orange1.1g045456m.g, orange1.1g045475m.g, orange1.1g045480m.g, orange1.1g045485m.g, orange1.1g045489m.g, orange1.1g045527m.g, orange1.1g045536m.g, orange1.1g045562m.g, orange1.1g045565m.g, orange1.1g045570m.g,
orange1.1g045579m.g, orange1.1g045584m.g, orange1.1g045589m.g, orange1.1g045599m.g, orange1.1g045617m.g, orange1.1g045643m.g, orange1.1g045650m.g, orange1.1g045654m.g, orange1.1g045656m.g, orange1.1g045671m.g, orange1.1g045684m.g, orange1.1g045705m.g, orange1.1g045711m.g, orange1.1g045723m.g, orange1.1g045745m.g, orange1.1g045751m.g, orange1.1g045757m.g, orange1.1g045760m.g, orange1.1g045762m.g, orange1.1g045779m.g, orange1.1g045783m.g, orange1.1g045787m.g, orange1.1g045792m.g, orange1.1g045793m.g, orange1.1g045794m.g,
orange1.1g045795m.g, orange1.1g045799m.g, orange1.1g045819m.g, orange1.1g045827m.g, orange1.1g045828m.g, orange1.1g045830m.g, orange1.1g045840m.g, orange1.1g045851m.g, orange1.1g045871m.g, orange1.1g045896m.g, orange1.1g045898m.g, orange1.1g045900m.g, orange1.1g045906m.g, orange1.1g045910m.g, orange1.1g045916m.g, orange1.1g045917m.g, orange1.1g045921m.g, orange1.1g045926m.g, orange1.1g045930m.g, orange1.1g045938m.g, orange1.1g045942m.g, orange1.1g045966m.g, orange1.1g045975m.g, orange1.1g045991m.g, orange1.1g046001m.g,
orange1.1g046008m.g, orange1.1g046011m.g, orange1.1g046013m.g, orange1.1g046019m.g, orange1.1g046025m.g, orange1.1g046037m.g, orange1.1g046052m.g, orange1.1g046084m.g, orange1.1g046089m.g, orange1.1g046091m.g, orange1.1g046095m.g, orange1.1g046097m.g, orange1.1g046108m.g, orange1.1g046113m.g, orange1.1g046120m.g, orange1.1g046132m.g, orange1.1g046157m.g, orange1.1g046178m.g, orange1.1g046190m.g, orange1.1g046216m.g, orange1.1g046217m.g, orange1.1g046219m.g, orange1.1g046230m.g, orange1.1g046238m.g, orange1.1g046259m.g,
orange1.1g046263m.g, orange1.1g046308m.g, orange1.1g046311m.g, orange1.1g046319m.g, orange1.1g046326m.g, orange1.1g046343m.g, orange1.1g046351m.g, orange1.1g046359m.g, orange1.1g046379m.g, orange1.1g046381m.g, orange1.1g046387m.g, orange1.1g046392m.g, orange1.1g046414m.g, orange1.1g046416m.g, orange1.1g046417m.g, orange1.1g046419m.g, orange1.1g046425m.g, orange1.1g046429m.g, orange1.1g046441m.g, orange1.1g046442m.g, orange1.1g046451m.g, orange1.1g046459m.g, orange1.1g046461m.g, orange1.1g046463m.g, orange1.1g046502m.g,
orange1.1g046511m.g, orange1.1g046515m.g, orange1.1g046517m.g, orange1.1g046524m.g, orange1.1g046538m.g, orange1.1g046545m.g, orange1.1g046548m.g, orange1.1g046558m.g, orange1.1g046567m.g, orange1.1g046568m.g, orange1.1g046578m.g, orange1.1g046579m.g, orange1.1g046581m.g, orange1.1g046589m.g, orange1.1g046592m.g, orange1.1g046623m.g, orange1.1g046631m.g, orange1.1g046648m.g, orange1.1g046653m.g, orange1.1g046654m.g, orange1.1g046669m.g, orange1.1g046676m.g, orange1.1g046691m.g, orange1.1g046700m.g, orange1.1g046705m.g,
orange1.1g046712m.g, orange1.1g046717m.g, orange1.1g046721m.g, orange1.1g046743m.g, orange1.1g046746m.g, orange1.1g046773m.g, orange1.1g046777m.g, orange1.1g046783m.g, orange1.1g046789m.g, orange1.1g046796m.g, orange1.1g046797m.g, orange1.1g046801m.g, orange1.1g046813m.g, orange1.1g046816m.g, orange1.1g046827m.g, orange1.1g046830m.g, orange1.1g046833m.g, orange1.1g046836m.g, orange1.1g046843m.g, orange1.1g046864m.g, orange1.1g046870m.g, orange1.1g046882m.g, orange1.1g046901m.g, orange1.1g046927m.g, orange1.1g046931m.g,
orange1.1g046939m.g, orange1.1g046972m.g, orange1.1g046997m.g, orange1.1g047029m.g, orange1.1g047042m.g, orange1.1g047055m.g, orange1.1g047058m.g, orange1.1g047083m.g, orange1.1g047115m.g, orange1.1g047123m.g, orange1.1g047144m.g, orange1.1g047150m.g, orange1.1g047168m.g, orange1.1g047180m.g, orange1.1g047194m.g, orange1.1g047219m.g, orange1.1g047222m.g, orange1.1g047227m.g, orange1.1g047241m.g, orange1.1g047242m.g, orange1.1g047248m.g, orange1.1g047261m.g, orange1.1g047272m.g, orange1.1g047277m.g, orange1.1g047293m.g,
orange1.1g047297m.g, orange1.1g047329m.g, orange1.1g047337m.g, orange1.1g047349m.g, orange1.1g047360m.g, orange1.1g047397m.g, orange1.1g047414m.g, orange1.1g047422m.g, orange1.1g047453m.g, orange1.1g047474m.g, orange1.1g047530m.g, orange1.1g047567m.g, orange1.1g047569m.g, orange1.1g047572m.g, orange1.1g047588m.g, orange1.1g047596m.g, orange1.1g047600m.g, orange1.1g047610m.g, orange1.1g047642m.g, orange1.1g047703m.g, orange1.1g047733m.g, orange1.1g047734m.g, orange1.1g047748m.g, orange1.1g047751m.g, orange1.1g047764m.g,
orange1.1g047765m.g, orange1.1g047809m.g, orange1.1g047816m.g, orange1.1g047819m.g, orange1.1g047849m.g, orange1.1g047869m.g, orange1.1g047900m.g, orange1.1g047905m.g, orange1.1g047926m.g, orange1.1g047938m.g, orange1.1g047950m.g, orange1.1g047953m.g, orange1.1g047978m.g, orange1.1g047980m.g, orange1.1g047991m.g, orange1.1g048003m.g, orange1.1g048009m.g, orange1.1g048048m.g, orange1.1g048050m.g, orange1.1g048057m.g, orange1.1g048058m.g, orange1.1g048098m.g, orange1.1g048099m.g, orange1.1g048100m.g, orange1.1g048106m.g,
orange1.1g048137m.g, orange1.1g048172m.g, orange1.1g048180m.g, orange1.1g048188m.g, orange1.1g048191m.g, orange1.1g048198m.g, orange1.1g048199m.g, orange1.1g048241m.g, orange1.1g048244m.g, orange1.1g048245m.g, orange1.1g048246m.g, orange1.1g048247m.g, orange1.1g048257m.g, orange1.1g048280m.g, orange1.1g048296m.g, orange1.1g048299m.g, orange1.1g048317m.g, orange1.1g048347m.g, orange1.1g048355m.g, orange1.1g048382m.g, orange1.1g048384m.g, orange1.1g048391m.g, orange1.1g048396m.g, orange1.1g048400m.g, orange1.1g048415m.g,
orange1.1g048419m.g, orange1.1g048421m.g, orange1.1g048425m.g, orange1.1g048426m.g, orange1.1g048430m.g, orange1.1g048444m.g, orange1.1g048446m.g, orange1.1g048452m.g, orange1.1g048489m.g, orange1.1g048504m.g, orange1.1g048511m.g, orange1.1g048533m.g, orange1.1g048536m.g, orange1.1g048551m.g, orange1.1g048552m.g, orange1.1g048555m.g, orange1.1g048564m.g, orange1.1g048571m.g, orange1.1g048574m.g, orange1.1g048580m.g, orange1.1g048614m.g, orange1.1g048616m.g, orange1.1g048627m.g, orange1.1g048629m.g, orange1.1g048649m.g,
orange1.1g048674m.g, orange1.1g048680m.g, orange1.1g048688m.g, orange1.1g048689m.g, orange1.1g048696m.g, orange1.1g048702m.g, orange1.1g048718m.g, orange1.1g048725m.g, orange1.1g048728m.g, orange1.1g048729m.g, orange1.1g048733m.g, orange1.1g048741m.g, orange1.1g048754m.g, orange1.1g048760m.g, orange1.1g048770m.g, orange1.1g048775m.g, orange1.1g048791m.g, orange1.1g048794m.g, orange1.1g048804m.g, orange1.1g048805m.g, orange1.1g048807m.g, orange1.1g048815m.g
